# N-Glycan biosynthesis - Dictyostelium discoideum (cellular slime mold)
KEGG pathway ddi00510
Organism: Dictyostelium discoideum (cellular slime mold) (Eukaryotes > Protists > Amoebozoa > Dictyostelia)
Genes are placed on KEGG's reference pathway by orthology. The organism may not use every step.
Class: Metabolism > Glycan biosynthesis and metabolism

N-glycans or asparagine-linked glycans are major constituents of glycoproteins in eukaryotes. N-glycans are covalently attached to asparagine with the consensus sequence of Asn-X-Ser/Thr by an N-glycosidic bond, GlcNAc b1- Asn. Biosynthesis of N-glycans begins on the cytoplasmic face of the ER membrane with the transferase reaction of UDP-GlcNAc and the lipid-like precursor P-Dol (dolichol phosphate) to generate GlcNAc a1- PP-Dol. After sequential addition of monosaccharides by ALG glycosyltransferases, the N-glycan precursor is attached by the OST (oligosaccharyltransferase) complex to the polypeptide chain that is being synthesized and translocated through the ER membrane. The protein-bound N-glycan precursor is subsequently trimmed, extended, and modified in the ER and Golgi by a complex series of reactions catalyzed by membrane-bound glycosidases and glycosyltransferases. N-glycans thus synthesized are classified into three types: high-mannose type, complex type, and hybrid type. Defects in N-glycan biosynthesis lead to a variety of human diseases known as congenital disorders of glycosylation.

[N-glycan precursor biosynthesis (module M00055, partly present)]
1. Dolichyl phosphate => N-Acetyl-D-glucosaminyldiphosphodolichol. Reaction R05969. No gene is listed for this step.
2. N-Acetyl-D-glucosaminyldiphosphodolichol => N,N'-Chitobiosyldiphosphodolichol. UDP-N-acetyl-D-glucosamine + N-Acetyl-D-glucosaminyldiphosphodolichol <=> UDP + N,N'-Chitobiosyldiphosphodolichol (R05970, EC 2.4.1.141). Catalysed by beta-1,4-N-acetylglucosaminyltransferase: ugt1 (DDB_G0290339).
3. N,N'-Chitobiosyldiphosphodolichol => (GlcNAc)2 (Man)1 (PP-Dol)1. GDP-D-mannose + N,N'-Chitobiosyldiphosphodolichol <=> GDP + G00003 (R05972, EC 2.4.1.142). Catalysed by beta-1,4-mannosyltransferase: alg1 (DDB_G0286011).
4. (GlcNAc)2 (Man)1 (PP-Dol)1 => (GlcNAc)2 (Man)2 (PP-Dol)1. GDP-D-mannose + G00003 <=> GDP + G00004 (R05973, EC 2.4.1.132). Catalysed by alpha-1,3/alpha-1,6-mannosyltransferase: alg2 (DDB_G0272730).
5. (GlcNAc)2 (Man)2 (PP-Dol)1 => (GlcNAc)2 (Man)3 (PP-Dol)1. GDP-D-mannose + G00004 <=> GDP + G00005 (R06238, EC 2.4.1.257). Catalysed by alpha-1,3/alpha-1,6-mannosyltransferase: alg2.
6. (GlcNAc)2 (Man)3 (PP-Dol)1 => (GlcNAc)2 (Man)4 (PP-Dol)1. G00005 + GDP-D-mannose <=> G10526 + GDP (R06127, EC 2.4.1.131). Catalysed by alpha-1,2-mannosyltransferase: alg11 (DDB_G0292118).
7. (GlcNAc)2 (Man)4 (PP-Dol)1 => (GlcNAc)2 (Man)5 (PP-Dol)1. G10526 + GDP-D-mannose <=> G00006 + GDP (R06128, EC 2.4.1.131). Catalysed by alpha-1,2-mannosyltransferase: alg11.
8. (GlcNAc)2 (Man)5 (PP-Dol)1 => (GlcNAc)2 (Man)6 (PP-Dol)1. Dolichyl phosphate D-mannose + G00006 <=> Dolichyl phosphate + G10595 (R06258, EC 2.4.1.258). Catalysed by alpha-1,3-mannosyltransferase: alg3 (DDB_G0268238).
9. (GlcNAc)2 (Man)6 (PP-Dol)1 => (GlcNAc)2 (Man)7 (PP-Dol)1. Dolichyl phosphate D-mannose + G10595 <=> Dolichyl phosphate + G10596 (R06259, EC 2.4.1.259). Catalysed by alpha-1,2-mannosyltransferase: alg9 (DDB_G0279349).
10. (GlcNAc)2 (Man)7 (PP-Dol)1 => (GlcNAc)2 (Man)8 (PP-Dol)1. Dolichyl phosphate D-mannose + G10596 <=> Dolichyl phosphate + G10597 (R06260, EC 2.4.1.260). Catalysed by alpha-1,6-mannosyltransferase: alg12 (DDB_G0267884).
11. (GlcNAc)2 (Man)8 (PP-Dol)1 => (GlcNAc)2 (Man)9 (PP-Dol)1. Dolichyl phosphate D-mannose + G10597 <=> Dolichyl phosphate + G00007 (R06261, EC 2.4.1.261). Catalysed by alpha-1,2-mannosyltransferase: alg9.
12. From the substrate of step 1: Dolichyl phosphate => Dolichyl beta-D-glucosyl phosphate. UDP-glucose + Dolichyl phosphate <=> UDP + Dolichyl beta-D-glucosyl phosphate (R01005, EC 2.4.1.117). Catalysed by dolichyl-phosphate beta-glucosyltransferase: dgtA (DDB_G0288321).
13. Dolichyl beta-D-glucosyl phosphate + (GlcNAc)2 (Man)9 (PP-Dol)1 => (Glc)1 (GlcNAc)2 (Man)9 (PP-Dol)1. Dolichyl D-glucosyl phosphate + G00007 <=> Dolichyl phosphate + G10598 (R06262, EC 2.4.1.267). Catalysed by alpha-1,3-glucosyltransferase: alg6 (DDB_G0283841).
14. (Glc)1 (GlcNAc)2 (Man)9 (PP-Dol)1 => (Glc)2 (GlcNAc)2 (Man)9 (PP-Dol)1. Dolichyl D-glucosyl phosphate + G10598 <=> Dolichyl phosphate + G10599 (R06263, EC 2.4.1.265). Catalysed by alpha-1,3-glucosyltransferase: alg8 (DDB_G0275261).
15. (Glc)2 (GlcNAc)2 (Man)9 (PP-Dol)1 => (Glc)3 (GlcNAc)2 (Man)9 (PP-Dol)1. Dolichyl D-glucosyl phosphate + G10599 <=> Dolichyl phosphate + G00008 (R06264, EC 2.4.1.256). Catalysed by alpha-1,2-glucosyltransferase: alg10 (DDB_G0277817).

[N-glycan precursor trimming (module M00073, partly present)]
1. (Glc)3 (GlcNAc)2 (Man)9 (Asn)1 => (Glc)2 (GlcNAc)2 (Man)9 (Asn)1. H2O + G00009 <=> beta-D-Glucose + G00171 (R05979, EC 3.2.1.106). Catalysed by mannosyl-oligosaccharide glucosidase: DDB_G0280145.
2. (Glc)2 (GlcNAc)2 (Man)9 (Asn)1 => (Glc)1 (GlcNAc)2 (Man)9 (Asn)1. H2O + G00171 <=> D-Glucose + G00010 (R05980, EC 3.2.1.207). Catalysed by mannosyl-oligosaccharide alpha-1,3-glucosidase: modA (DDB_G0269154).
3. (Glc)1 (GlcNAc)2 (Man)9 (Asn)1 => (GlcNAc)2 (Man)9 (Asn)1. H2O + G00010 <=> D-Glucose + G00011 (R05981, EC 3.2.1.207). Catalysed by mannosyl-oligosaccharide alpha-1,3-glucosidase: modA.
4. (GlcNAc)2 (Man)9 (Asn)1 => (GlcNAc)2 (Man)8 (Asn)1. Reaction R06722. No gene is listed for this step.
5. (GlcNAc)2 (Man)8 (Asn)1 => (GlcNAc)2 (Man)5 (Asn)1. G10694 + 3 H2O <=> G00012 + 3 D-Mannose (R12479, EC 3.2.1.113). Catalysed by mannosyl-oligosaccharide alpha-1,2-mannosidase: DDB_G0268754, DDB_G0284395, DDB_G0284391, DDB_G0284393, DDB_G0292918.

[Further reactions]
* (GlcNAc)4 (Man)3 (Asn)1 => Core fucose. GDP-L-fucose + G00015 <=> GDP + Core fucose (R05988, EC 2.4.1.68). Catalysed by glycoprotein 6-alpha-L-fucosyltransferase: fut8 (DDB_G0280571).
* (Glc)3 (GlcNAc)2 (Man)9 (PP-Dol)1 + Protein asparagine => Dolichyl diphosphate + (Glc)3 (GlcNAc)2 (Man)9 (Asn)1. Protein asparagine + G00008 <=> Dolichyl diphosphate + G00009 (R05976, EC 2.4.99.18). Catalysed by dolichyl-diphosphooligosaccharide---protein glycosyltransferase: stt3 (DDB_G0285159); dolichyl-diphosphooligosaccharide---protein glycosyltransferase subunit 1 (ribophorin I): ost1 (DDB_G0293224); dolichyl-diphosphooligosaccharide---protein glycosyltransferase subunit 2 (ribophorin II): swp1 (DDB_G0289479); dolichyl-diphosphooligosaccharide---protein glycosyltransferase subunit DAD1/OST2: ost2 (DDB_G0291049); dolichyl-diphosphooligosaccharide---protein glycosyltransferase subunit DDOST/WBP1: wbp1 (DDB_G0291780); dolichyl-diphosphooligosaccharide---protein glycosyltransferase subunit MAGT1/TUSC3: ost3 (DDB_G0285537); oligosaccharyltransferase complex subunit OSTC: DDB_G0279173.
* Dolichol => Dolichyl phosphate. CTP + Dolichol <=> CDP + Dolichyl phosphate (R01018, EC 2.7.1.108). Catalysed by dolichol kinase: DDB_G0285689.
* GDP-mannose + Dolichyl phosphate => Dolichyl phosphate D-mannose. GDP-mannose + Dolichyl phosphate <=> GDP + Dolichyl phosphate D-mannose (R01009, EC 2.4.1.83). Catalysed by dolichol-phosphate mannosyltransferase: dgtB (DDB_G0286519); dolichol phosphate-mannose biosynthesis regulatory protein: dpm2-2 (DDB_G0273981), dpm2-1 (DDB_G0272588); dolichol-phosphate mannosyltransferase subunit 3: dpm3 (DDB_G0277435).
* (GlcNAc)2 (Man)5 (Asn)1 => (GlcNAc)3 (Man)5 (Asn)1. UDP-N-acetyl-D-glucosamine + G00012 <=> UDP + G00013 (R05983, EC 2.4.1.101). Catalysed by alpha-1,3-mannosyl-glycoprotein beta-1,2-N-acetylglucosaminyltransferase: gnt3 (DDB_G0288463).
* Dolichyl diphosphate => Dolichyl phosphate. Dolichyl diphosphate + H2O <=> Dolichyl phosphate + Orthophosphate (R01004, EC 3.6.1.43). Catalysed by dolichyldiphosphatase: dolpp1 (DDB_G0274591).

[Interactions and regulation (reference wiring, genes placed by orthology)]
* DDB_G0268754 [MAN1A_C] group (DDB_G0268754 [MAN1A_C], DDB_G0284395 [MAN1A_C], DDB_G0284391 [MAN1A_C], DDB_G0284393 [MAN1A_C], DDB_G0292918 [MAN1A_C]) is linked to gnt3 (relation type not given).

[Modules complete in this genome]
* N-glycosylation by oligosaccharyltransferase (M00072)
